Proline degradation in Candidatus Hepatoplasma crinochetorum Av

Genome GCF_000582535.1 (Mycoplasmota); 1 of 2 orthologous groups present.

- AdhE, Succinate-semialdehyde dehydrogenase (COG1012; EC 1.2.1.16): X271_RS01260 (WP_038462239.1, 474 aa)
Not found in this genome: PutA (COG0506)
